Pathway: Exopolysaccharide biosynthesis - Xenorhabdus sp. TH1
KEGG pathway xet00543
Organism: Xenorhabdus sp. TH1 (Prokaryotes > Bacteria > Enterobacteria > Xenorhabdus)
The steps and any description are KEGG's general ones. This genome's genes are matched to them by orthology.
Only part of this genome's gene assignments is listed here.
Class: Metabolism > Glycan biosynthesis and metabolism

## Genes
- wecA (WDV74_15490): UDP-GlcNAc:undecaprenyl-phosphate/decaprenyl-phosphate GlcNAc-1-phosphate transferase [K02851; EC 2.7.8.33, 2.7.8.35]
- pgaC (WDV74_05620): poly-beta-1,6-N-acetyl-D-glucosamine synthase [K11936; EC 2.4.1.-]
